Pathway: Acarbose and validamycin biosynthesis - Brasilonema sennae
KEGG pathway bsen00525
Organism: Brasilonema sennae (Prokaryotes > Bacteria > Cyanobacteriota > Brasilonema)
Genes are placed on KEGG's reference pathway by orthology. The organism may not use every step.
Only part of this genome's gene assignments is listed here.
Class: Metabolism > Biosynthesis of other secondary metabolites

## Reactions
dTDP-glucose => dTDP-4-oxo-6-deoxy-D-glucose. dTDP-glucose <=> dTDP-4-oxo-6-deoxy-D-glucose + H2O (R06513, EC 4.2.1.46). Catalysed by dTDP-glucose 4,6-dehydratase: rfbB (DP114_05170), rfbB (DP114_16640).
